Pathway: Nicotinate and nicotinamide metabolism - Candidatus Promineifilum breve
KEGG pathway pbf00760
Organism: Candidatus Promineifilum breve (Prokaryotes > Bacteria > Chloroflexota > Promineifilum)
Derived from the reference map by orthology, which does not show that the pathway is active here.
Class: Metabolism > Metabolism of cofactors and vitamins

Reactions:
Nicotinate D-ribonucleotide => Nicotinate D-ribonucleoside. Nicotinate D-ribonucleotide + H2O <=> Nicotinate D-ribonucleoside + Orthophosphate (R03346, EC 3.1.3.5). Catalysed by 5'-nucleotidase: CFX0092_A2498; 5'-nucleotidase: nagD (CFX0092_A2284); 5'/3'-nucleotidase: surE (CFX0092_A0553), surE (CFX0092_B0528).
Nicotinate D-ribonucleoside <=> Nicotinate. Nicotinate D-ribonucleoside + Orthophosphate <=> Nicotinate + alpha-D-Ribose 1-phosphate + H+ (R02295, EC 2.4.2.1). Catalysed by purine-nucleoside phosphorylase: punA (CFX0092_A0663).
Deamino-NAD+ => Nicotinate D-ribonucleotide. Deamino-NAD+ + H2O <=> AMP + Nicotinate D-ribonucleotide (R03004, EC 3.6.1.22). Catalysed by NAD+ diphosphatase: nudC (CFX0092_A0249).
NAD+ => Nicotinamide D-ribonucleotide. NAD+ + H2O <=> AMP + Nicotinamide D-ribonucleotide (R00103, EC 3.6.1.22). Catalysed by NAD+ diphosphatase: nudC.
NAD+ => NADP+. ATP + NAD+ <=> ADP + NADP+ (R00104, EC 2.7.1.23). Catalysed by NAD+ kinase: ppnK (CFX0092_A0969).
NAD+ => Nicotinamide. NAD+ + Histone N6-acetyl-L-lysine + H2O <=> Nicotinamide + Histone-L-lysine + O-Acetyl-ADP-ribose + H+ (R10633, EC 2.3.1.286). Catalysed by NAD-dependent protein deacetylase/lipoamidase: cobB (CFX0092_A0347), cobB (CFX0092_A2718).
NAD+ => Nicotinamide. NAD+ + Protein N6-acetyl-L-lysine + H2O <=> Nicotinamide + Protein lysine + O-Acetyl-ADP-ribose + H+ (R10634, EC 2.3.1.286). Catalysed by NAD-dependent protein deacetylase/lipoamidase: cobB.
Nicotinamide D-ribonucleotide => Nicotinamide-beta-riboside. Nicotinamide D-ribonucleotide + H2O <=> Nicotinamide-beta-riboside + Orthophosphate (R02323, EC 3.1.3.5). Catalysed by 5'-nucleotidase: CFX0092_A2498; 5'-nucleotidase: nagD; 5'/3'-nucleotidase: surE.
Nicotinamide-beta-riboside <=> Nicotinamide. Nicotinamide-beta-riboside + Orthophosphate <=> Nicotinamide + alpha-D-Ribose 1-phosphate (R02294, EC 2.4.2.1). Catalysed by purine-nucleoside phosphorylase: punA.
